A KEGG organism pathway
Organism: Chitinibacter bivalviorum (Prokaryotes > Bacteria > Betaproteobacteria > Chitinibacter)
Derived from the reference map by orthology, which does not show that the pathway is active here.

[Reaction sequence 1]
(1) L-Glutamate => L-Glutamyl-tRNA(Glu). tRNA(Glu) + L-Glutamate + ATP <=> L-Glutamyl-tRNA(Glu) + Diphosphate + AMP (R05578, EC 6.1.1.17). Catalysed by glutamyl-tRNA synthetase: gltX (HQ393_09710).
(2) L-Glutamyl-tRNA(Glu) => (S)-4-Amino-5-oxopentanoate. L-Glutamyl-tRNA(Glu) + NADPH + H+ <=> (S)-4-Amino-5-oxopentanoate + tRNA(Glu) + NADP+ (R04109, EC 1.2.1.70). Catalysed by glutamyl-tRNA reductase: HQ393_11195.
(3) (S)-4-Amino-5-oxopentanoate => 5-Aminolevulinate. 5-Aminolevulinate <=> (S)-4-Amino-5-oxopentanoate (R02272, EC 5.4.3.8). Catalysed by glutamate-1-semialdehyde 2,1-aminomutase: hemL (HQ393_13635).
(4) 5-Aminolevulinate => Porphobilinogen. 2 5-Aminolevulinate <=> Porphobilinogen + 2 H2O (R00036, EC 4.2.1.24). Catalysed by porphobilinogen synthase: hemB (HQ393_11825).
(5) Porphobilinogen => Hydroxymethylbilane. 4 Porphobilinogen + H2O <=> Hydroxymethylbilane + 4 Ammonia (R00084, EC 2.5.1.61). Catalysed by hydroxymethylbilane synthase: hemC (HQ393_13830).
(6) Hydroxymethylbilane => Uroporphyrinogen III. Hydroxymethylbilane <=> Uroporphyrinogen III + H2O (R03165, EC 4.2.1.75). Catalysed by uroporphyrinogen-III synthase: HQ393_13825.
(7) Uroporphyrinogen III => Coproporphyrinogen III. Uroporphyrinogen III <=> Coproporphyrinogen III + 4 CO2 (R03197, EC 4.1.1.37). Catalysed by uroporphyrinogen decarboxylase: HQ393_02910.
(8) Coproporphyrinogen III => Protoporphyrinogen IX. Coproporphyrinogen III + Oxygen <=> Protoporphyrinogen IX + 2 CO2 + 2 H2O (R03220, EC 1.3.3.3). Catalysed by coproporphyrinogen III oxidase: hemF (HQ393_11145). Alternatively: Coproporphyrinogen III + 2 S-Adenosyl-L-methionine <=> Protoporphyrinogen IX + 2 CO2 + 2 L-Methionine + 2 5'-Deoxyadenosine (R06895, EC 1.3.98.3). Catalysed by oxygen-independent coproporphyrinogen III oxidase: hemN (HQ393_04205).
(9) Protoporphyrinogen IX => Protoporphyrin. Protoporphyrinogen IX + 3 Acceptor <=> Protoporphyrin + 3 Reduced acceptor (R12605, EC 1.3.99.-). Catalysed by protoporphyrinogen IX oxidase: hemJ (HQ393_13620).
(10) Protoporphyrin => Heme. Protoporphyrin + Fe2+ <=> Heme + 2 H+ (R00310, EC 4.98.1.1). Catalysed by protoporphyrin/coproporphyrin ferrochelatase: HQ393_04415.

[Reaction sequence 2]
(1) Cob(II)yrinate a,c diamide => Adenosyl cobyrinate a,c diamide. 2 ATP + 2 Cob(II)yrinate a,c diamide + [Reduced NADPH---hemoprotein reductase] <=> 2 Triphosphate + 2 Adenosyl cobyrinate a,c diamide + [Oxidized NADPH---hemoprotein reductase] (R12184, EC 2.5.1.17). Catalysed by cob(I)alamin adenosyltransferase: cobO (HQ393_03785).
(2) Adenosyl cobyrinate a,c diamide => Adenosyl cobyrinate hexaamide. Adenosyl cobyrinate a,c diamide + 4 L-Glutamine + 4 ATP + 4 H2O <=> Adenosyl cobyrinate hexaamide + 4 L-Glutamate + 4 Orthophosphate + 4 ADP (R05225, EC 6.3.5.10). Catalysed by adenosylcobyric acid synthase: HQ393_02195.
(3) Adenosyl cobyrinate hexaamide => Adenosyl cobinamide. ATP + Adenosyl cobyrinate hexaamide + (R)-1-Aminopropan-2-ol <=> ADP + Orthophosphate + Adenosyl cobinamide (R07302, EC 6.3.1.10). Catalysed by cobalamin biosynthesis protein CobC: HQ393_03775; adenosylcobinamide-phosphate synthase: HQ393_03770, HQ393_07975.
(4) Adenosyl cobinamide => Adenosyl cobinamide phosphate. Adenosyl cobinamide + ATP <=> Adenosyl cobinamide phosphate + ADP (R05221, EC 2.7.1.156). Catalysed by adenosylcobinamide kinase / adenosylcobinamide-phosphate guanylyltransferase: HQ393_09580. Alternatively: Adenosyl cobinamide + GTP <=> Adenosyl cobinamide phosphate + GDP (R06558, EC 2.7.1.156). Catalysed by adenosylcobinamide kinase / adenosylcobinamide-phosphate guanylyltransferase: HQ393_09580.
  Alternative to steps 3-4: Adenosyl cobyrinate hexaamide => Adenosyl cobinamide phosphate. Adenosyl cobyrinate hexaamide + D-1-Aminopropan-2-ol O-phosphate + ATP <=> Adenosyl cobinamide phosphate + ADP + Orthophosphate (R06529, EC 6.3.1.10). Catalysed by cobalamin biosynthesis protein CobC: HQ393_03775; adenosylcobinamide-phosphate synthase: HQ393_03770, HQ393_07975.
(5) Adenosyl cobinamide phosphate => Adenosine-GDP-cobinamide. Adenosyl cobinamide phosphate + GTP <=> Adenosine-GDP-cobinamide + Diphosphate (R05222, EC 2.7.7.62). Catalysed by adenosylcobinamide kinase / adenosylcobinamide-phosphate guanylyltransferase: HQ393_09580.
(6) New starting compound: Dimethylbenzimidazole => N1-(5-Phospho-alpha-D-ribosyl)-5,6-dimethylbenzimidazole. Nicotinate D-ribonucleotide + Dimethylbenzimidazole <=> Nicotinate + N1-(5-Phospho-alpha-D-ribosyl)-5,6-dimethylbenzimidazole + H+ (R04148, EC 2.4.2.21). Catalysed by nicotinate-nucleotide--dimethylbenzimidazole phosphoribosyltransferase: cobT (HQ393_11915).
(7) N1-(5-Phospho-alpha-D-ribosyl)-5,6-dimethylbenzimidazole => alpha-Ribazole. N1-(5-Phospho-alpha-D-ribosyl)-5,6-dimethylbenzimidazole + H2O <=> alpha-Ribazole + Orthophosphate (R04594, EC 3.1.3.73). Catalysed by alpha-ribazole phosphatase: HQ393_11920.
(8) Adenosine-GDP-cobinamide + alpha-Ribazole => Cobamide coenzyme. Cobamide coenzyme + GMP <=> Adenosine-GDP-cobinamide + alpha-Ribazole (R05223, EC 2.7.8.26). Catalysed by adenosylcobinamide-GDP ribazoletransferase: cobS (HQ393_11925).

[Reaction sequence 3]
(1) L-Glutamyl-tRNA(Glu) => (S)-4-Amino-5-oxopentanoate. Reaction R04109 (HQ393_11195), as in step 2 of reaction sequence 1.
(2) (S)-4-Amino-5-oxopentanoate => 5-Aminolevulinate. Reaction R02272 (hemL), as in step 3 of reaction sequence 1.
(3) 5-Aminolevulinate => Porphobilinogen. Reaction R00036 (hemB), as in step 4 of reaction sequence 1.
(4) Porphobilinogen => Hydroxymethylbilane. Reaction R00084 (hemC), as in step 5 of reaction sequence 1.
(5) Hydroxymethylbilane => Uroporphyrinogen III. Reaction R03165 (HQ393_13825), as in step 6 of reaction sequence 1.
(6) Uroporphyrinogen III => Precorrin 2. 2 S-Adenosyl-L-methionine + Uroporphyrinogen III <=> 2 S-Adenosyl-L-homocysteine + Precorrin 2 (R03194, EC 2.1.1.107). Catalysed by uroporphyrin-III C-methyltransferase / precorrin-2 dehydrogenase / sirohydrochlorin ferrochelatase: cobA (HQ393_09485); uroporphyrin-III C-methyltransferase: HQ393_13820.
(7) Precorrin 2 => Sirohydrochlorin. Precorrin 2 + NAD+ <=> Sirohydrochlorin + NADH + H+ (R03947, EC 1.3.1.76). Catalysed by uroporphyrin-III C-methyltransferase / precorrin-2 dehydrogenase / sirohydrochlorin ferrochelatase: cobA.
(8) Sirohydrochlorin => Siroheme. Siroheme + 2 H+ <=> Fe2+ + Sirohydrochlorin (R02864, EC 4.99.1.4). Catalysed by uroporphyrin-III C-methyltransferase / precorrin-2 dehydrogenase / sirohydrochlorin ferrochelatase: cobA.

[Further reactions]
  Cobyrinate => Cob(II)yrinate a,c diamide. Cobyrinate + 2 L-Glutamine + 2 ATP + 2 H2O <=> Cob(II)yrinate a,c diamide + 2 L-Glutamate + 2 ADP + 2 Orthophosphate (R05815, EC 6.3.5.11). Catalysed by cobyrinic acid a,c-diamide synthase: HQ393_03800.
  Hydrogenobyrinate => Hydrogenobyrinate a,c diamide. Hydrogenobyrinate + 2 L-Glutamine + 2 ATP + 2 H2O <=> Hydrogenobyrinate a,c diamide + 2 Orthophosphate + 2 L-Glutamate + 2 ADP (R05224, EC 6.3.5.9). Catalysed by cobyrinic acid a,c-diamide synthase: HQ393_03800.
  Coproporphyrin III => Fe-coproporphyrin III. Fe-coproporphyrin III + 2 H+ <=> Coproporphyrin III + Fe2+ (R11329, EC 4.99.1.9). Catalysed by protoporphyrin/coproporphyrin ferrochelatase: HQ393_04415.
  Cob(I)yrinate a,c diamide => Adenosyl cobyrinate a,c diamide. Cob(I)yrinate a,c diamide + ATP <=> Adenosyl cobyrinate a,c diamide + Triphosphate (R05220, EC 2.5.1.17). Catalysed by cob(I)alamin adenosyltransferase: cobO.
  Uroporphyrinogen I => Coproporphyrinogen I. Uroporphyrinogen I <=> Coproporphyrinogen I + 4 CO2 (R04972, EC 4.1.1.37). Catalysed by uroporphyrinogen decarboxylase: HQ393_02910.
  Fe2+ => Fe3+. Oxygen + 4 Fe2+ + 4 H+ <=> 4 Fe3+ + 2 H2O (R00078, EC 1.16.3.1). Catalysed by bacterioferritin: bfr (HQ393_02530), bfr (HQ393_02535).
  Heme => Heme O. Heme + H2O + trans,trans-Farnesyl diphosphate <=> Heme O + Diphosphate (R07411, EC 2.5.1.141). Catalysed by heme o synthase: HQ393_14045.
  Heme O => Heme A. Heme O + H2O + 2 Acceptor <=> Heme A + 2 Reduced acceptor (R07412, EC 1.17.99.9). Catalysed by heme a synthase: HQ393_14040.
  Heme => Biliverdin-IX-delta + Fe2+. Heme + 3 Reduced acceptor + 3 Oxygen <=> Biliverdin-IX-delta + CO + Fe2+ + 3 Acceptor + 3 H2O (R11816, EC 1.14.99.58). Catalysed by heme oxygenase (biliverdin-IX-beta and delta-forming): HQ393_15265.
  Heme => Biliverdin-IX-beta + Fe2+. Heme + 3 Reduced acceptor + 3 Oxygen <=> Biliverdin-IX-beta + CO + Fe2+ + 3 Acceptor + 3 H2O (R11817, EC 1.14.99.58). Catalysed by heme oxygenase (biliverdin-IX-beta and delta-forming): HQ393_15265.
  Cob(I)alamin => Cobamide coenzyme. ATP + Cob(I)alamin <=> Triphosphate + Cobamide coenzyme (R01492, EC 2.5.1.17). Catalysed by cob(I)alamin adenosyltransferase: cobO.
  Cobinamide => Adenosyl cobinamide. ATP + Cobinamide <=> Triphosphate + Adenosyl cobinamide (R07268, EC 2.5.1.17). Catalysed by cob(I)alamin adenosyltransferase: cobO.

Name of this pathway: Porphyrin metabolism - Chitinibacter bivalviorum
KEGG pathway chiz00860
Class: Metabolism > Metabolism of cofactors and vitamins

[Modules complete in this genome]
  Heme biosynthesis, plants and bacteria, glutamate => heme (M00121)
  Cobalamin biosynthesis, cobyrinate a,c-diamide => cobalamin (M00122)
  Siroheme biosynthesis, glutamyl-tRNA => siroheme (M00846)
